Riboflavin biosynthesis in Aureimonas pseudogalii

Class: Cofactor biosynthesis. Proteins placed by automatic annotation (unreviewed entries).

Sub-pathway: 2-hydroxy-3-oxobutyl phosphate from D-ribulose 5-phosphate
Step 1 of 1: 3,4-dihydroxy-2-butanone-4-phosphate synthase (EC 4.1.99.12). Genes: ribB (GGR04_002288, A0A7W6H4I2)
  D-ribulose 5-phosphate = (2S)-2-hydroxy-3-oxobutyl phosphate + formate + H(+) [RHEA:18457]

Sub-pathway: 5-amino-6-(D-ribitylamino)uracil from GTP
Step 2 of 4: diaminohydroxyphosphoribosylaminopyrimidine deaminase (EC 3.5.4.26); 5-amino-6-(5-phosphoribosylamino)uracil reductase (EC 1.1.1.193). Genes: GGR04_002447 (A0A7W6EEJ1)
  2,5-diamino-6-hydroxy-4-(5-phosphoribosylamino)-pyrimidine + H2O + H(+) = 5-amino-6-(5-phospho-D-ribosylamino)uracil + NH4(+) [RHEA:21868]
  5-amino-6-(5-phospho-D-ribitylamino)uracil + NADP(+) = 5-amino-6-(5-phospho-D-ribosylamino)uracil + NADPH + H(+) [RHEA:17845]

Sub-pathway: riboflavin from 2-hydroxy-3-oxobutyl phosphate and 5-amino-6-(D-ribitylamino)uracil
Step 1 of 2: 6,7-dimethyl-8-ribityllumazine synthase (EC 2.5.1.78). Genes: ribH (GGR04_002449, A0A7W6EHI8)
  (2S)-2-hydroxy-3-oxobutyl phosphate + 5-amino-6-(D-ribitylamino)uracil = 6,7-dimethyl-8-(1-D-ribityl)lumazine + phosphate + 2 H2O + H(+) [RHEA:26152]
